Starch and sucrose metabolism in Caulobacter sp. (strain K31)
Subsystem of Path2Models BMID000000140986, a genome-scale metabolic model of Caulobacter sp. (strain K31). It holds 25 reactions and 38 genes.
The model assigns no subsystems; reactions are grouped by the KEGG pathway of their KEGG reaction, so a group may be only a fragment of its pathway. Arrows are two-way because the pipeline did not curate directions.

1. alpha-D-Glucose 6-phosphate ketol-isomerase (MNXR35757_i), EC 5.3.1.9
   beta-D-fructofuranose 6-phosphate(2-) <-> alpha-D-glucose 6-phosphate(2-)  (intracellular)
   Genes: Caul_4688 or MetaCyc_GH0Y_4740_MONOMER
   KEGG R02740

2. alpha-D-Glucose 1-phosphate 1,6-phosphomutase (MNXR34277_i), EC 5.4.2.10, 5.4.2.2, 5.4.2.5, 5.4.2.6, 5.4.2.8
   alpha-D-glucose 6-phosphate(2-) <-> alpha-D-glucose 1-phosphate(2-)  (intracellular)
   Genes: Caul_1207 or MetaCyc_GH0Y_1214_MONOMER
   KEGG R00959

3. UTP:alpha-D-glucose-1-phosphate uridylyltransferase (MNXR37123_i), EC 2.7.7.9
   H(+) + diphosphate(3-) + UDP-D-glucose(2-) <-> H(+) + UTP (3-) + alpha-D-glucose 1-phosphate(2-)  (intracellular)
   Genes: Caul_4936
   KEGG R00289

4. UDP-glucose glucophosphohydrolase (MNXR39729_i), EC 3.6.1.45, 3.6.1.8, 3.6.1.9
   H2O + UDP-D-glucose(2-) <-> 2 H(+) + UMP(2-) + alpha-D-glucose 1-phosphate(2-)  (intracellular)
   Genes: Caul_2613
   KEGG R00287

5. CTP:alpha-D-glucose-1-phosphate cytidylyltransferase (MNXR33817_i), EC 2.7.7.33
   H(+) + diphosphate(3-) + CDP-D-glucose(2-) <-> H(+) + CTP(3-) + alpha-D-glucose 1-phosphate(2-)  (intracellular)
   Genes: Caul_2712 or MetaCyc_GH0Y_2729_MONOMER
   KEGG R00956

6. ATP:alpha-D-glucose 6-phosphotransferase (MNXR14890_i), EC 2.7.1.1, 2.7.1.2
   H(+) + alpha-D-glucose 6-phosphate(2-) + ADP <-> ATP + alpha-D-glucose  (intracellular)
   Genes: Caul_0832 or Caul_1441
   KEGG R01786

7. sucrose alpha-glucohydrolase (MNXR11052_i), EC 3.2.1.20, 3.2.1.21, 3.2.1.22, 3.2.1.26, 3.2.1.48
   sucrose + H2O <-> beta-D-fructofuranose + alpha-D-glucose  (intracellular)
   Genes: Caul_4089
   KEGG R00802, R06088

8. D-Glucoside glucohydrolase (MNXR59493_i), EC 3.2.1.21
   H2O + D-glucoside <-> a primary alcohol + alpha-D-glucose  (intracellular)
   Genes: Caul_0152 or Caul_1303 or Caul_1832 or Caul_2140 or Caul_2404 or Caul_3288 or Caul_3397 or Caul_3972 or Caul_4005 or Caul_5280
   KEGG R03527

9. 1,4-alpha-D-Glucan glucohydrolase (MNXR14893_i), EC 3.2.1.10, 3.2.1.3
   starch + H2O <-> starch + alpha-D-glucose  (intracellular)
   Genes: Caul_4086 or Caul_0303
   KEGG R01790, R01791

10. maltose glucohydrolase (MNXR14508_i), EC 3.2.1.20
   maltose + H2O <-> 2 alpha-D-glucose  (intracellular)
   Genes: Caul_4089
   KEGG R00028, R06084

11. Isomaltose 6-alpha-D-glucanohydrolase (MNXR58100_i), EC 3.2.1.10, 3.2.1.21
   H2O + isomaltose <-> D-glucopyranose + alpha-D-glucose  (intracellular)
   Genes: Caul_0303
   KEGG R01718

12. alpha-D-Glucose 6-phosphate phosphohydrolase (MNXR14892_i), EC 3.1.3.9
   H2O + alpha-D-glucose 6-phosphate(2-) <-> phosphate + alpha-D-glucose  (intracellular)
   Genes: Caul_0832 or Caul_1441
   KEGG R01788

13. alpha,alpha-trehalose glucohydrolase (MNXR5123_i), EC 3.2.1.28
   alpha,alpha-trehalose + H2O <-> 2 D-glucopyranose  (intracellular)
   Genes: Caul_0144
   KEGG R00010, R06103

14. Sucrose:2,1-beta-D-fructan 1-beta-D-fructosyltransferase (MNXR36154_i), EC 2.4.1.10
   sucrose + Levan <-> D-glucopyranose + Levan  (intracellular)
   Genes: Caul_0964
   KEGG R05140, R06079

15. 1,4-alpha-D-Glucan:1,4-alpha-D-glucan 4-alpha-D-glycosyltransferase (MNXR59801_i), EC 2.4.1.25
   maltose <-> D-glucopyranose + linear maltodextrin  (intracellular)
   Genes: Caul_4089
   KEGG R05196, R06069

16. ATP:D-fructose 6-phosphotransferase (MNXR35952_i), EC 2.7.1.1, 2.7.1.4
   H(+) + ADP + beta-D-fructofuranose 6-phosphate(2-) <-> beta-D-fructofuranose + ATP  (intracellular)
   Genes: Caul_0150 or Caul_0965 or Caul_2130
   KEGG R00760, R00867

17. UDPglucose:D-glucose-6-phosphate 1-alpha-D-glucosyltransferase (MNXR59394_i), EC 2.4.1.15
   H(+) + UDP + alpha,alpha-trehalose 6-phosphate(2-) <-> alpha-D-glucose 6-phosphate(2-) + UDP-D-glucose(2-)  (intracellular)
   Genes: Caul_1772 or MetaCyc_GH0Y_1785_MONOMER
   KEGG R02737, R06226

18. UDP-glucose:NAD+ 6-oxidoreductase (MNXR24865_i), EC 1.1.1.22
   H2O + UDP-D-glucose(2-) + 2 NAD(+) <-> 3 H(+) + 2 NADH(2-) + UDP-alpha-D-glucuronate(3-)  (intracellular)
   Genes: Caul_4824 or MetaCyc_GH0Y_4877_MONOMER
   KEGG R00286

19. UDP-glucuronate 4-epimerase (MNXR5459_i), EC 5.1.3.6
   UDP-alpha-D-galacturonate <-> UDP-alpha-D-glucuronate(3-)  (intracellular)
   Genes: Caul_4825
   KEGG R01385

20. Trehalose-6-phosphate phosphohydrolase (MNXR5121_i), EC 3.1.3.12
   H2O + alpha,alpha-trehalose 6-phosphate(2-) <-> alpha,alpha-trehalose + phosphate  (intracellular)
   Genes: Caul_1771 or MetaCyc_GH0Y_1784_MONOMER
   KEGG R02778, R06228

21. beta-D-Glucose 1-phosphate 1,6-phosphomutase (MNXR6562_i), EC 5.4.2.6
   beta-D-glucose 1-phosphate(2-) <-> beta-D-glucose 6-phosphate(2-)  (intracellular)
   KEGG R02728

22. 1,4-beta-D-Glucan glucohydrolase (MNXR35780_i), EC 3.2.1.21
   H2O + Cellulose <-> beta-D-glucose + Cellulose  (intracellular)
   Genes: Caul_0152 or Caul_1303 or Caul_1832 or Caul_2140 or Caul_2404 or Caul_3288 or Caul_3397 or Caul_3972 or Caul_4005 or Caul_5280
   KEGG R02887, R06077

23. cellobiose glucohydrolase (MNXR14507_i), EC 3.2.1.21
   H2O + cellobiose <-> 2 beta-D-glucose  (intracellular)
   Genes: Caul_0152 or Caul_1303 or Caul_1832 or Caul_2140 or Caul_2404 or Caul_3288 or Caul_3397 or Caul_3972 or Caul_4005 or Caul_5280
   KEGG R00026

24. 1,4-(1,3;1,4)-beta-D-Glucan 4-glucanohydrolase (MNXR35779_i), EC 3.2.1.4, 3.2.1.91
   H2O + Cellulose <-> cellobiose + Cellulose  (intracellular)
   Genes: Caul_1283
   KEGG R02886

25. D-xylose xylohydrolase (MNXR14817_i), EC 3.2.1.37
   H2O + 1,4-beta-D-Xylan <-> D-xylose + 1,4-beta-D-Xylan  (intracellular)
   Genes: Caul_0936 or Caul_3132
   KEGG R01433, R06203

Genes: Caul_4688, MetaCyc_GH0Y_4740_MONOMER, Caul_1207, MetaCyc_GH0Y_1214_MONOMER, Caul_0832, Caul_1441, Caul_4936, Caul_4824, MetaCyc_GH0Y_4877_MONOMER, Caul_0150, Caul_0965, Caul_2130, Caul_2613, Caul_0152, Caul_1303, Caul_1832, Caul_2140, Caul_2404, Caul_3288, Caul_3397, Caul_3972, Caul_4005, Caul_5280, Caul_0936, Caul_3132, Caul_4089, Caul_1283, Caul_2712, MetaCyc_GH0Y_2729_MONOMER, Caul_4825, Caul_1772, MetaCyc_GH0Y_1785_MONOMER, Caul_1771, MetaCyc_GH0Y_1784_MONOMER, Caul_0144, Caul_4086, Caul_0303, Caul_0964